Organism: Nonlabens ponticola. Proteins placed by automatic annotation (unreviewed entries).

Sub-pathway: 1,4-dihydroxy-2-naphthoate from chorismate
Step 2 of 7: 2-succinyl-5-enolpyruvyl-6-hydroxy-3-cyclohexene-1-carboxylic-acid synthase (EC 2.2.1.9). Genes: menD (EJ995_10535, A0A3S9MZU1)
  isochorismate + 2-oxoglutarate + H(+) = 5-enolpyruvoyl-6-hydroxy-2-succinyl-cyclohex-3-ene-1-carboxylate + CO2 [RHEA:25593]
Step 6 of 7: 1,4-dihydroxy-2-naphthoyl-CoA synthase (EC 4.1.3.36). Genes: menB (EJ995_10495, A0A3S9MZF0)
  2-succinylbenzoyl-CoA + H(+) = 1,4-dihydroxy-2-naphthoyl-CoA + H2O [RHEA:26562]

Pathway: 1,4-dihydroxy-2-naphthoate biosynthesis (quinol/quinone metabolism) in Nonlabens ponticola.
